TCA cycle, glyoxylate bypass in Pelagerythrobacter marensis KCTC 22370

Genome GCF_001028625.1 (Alphaproteobacteria); 2 of 2 orthologous groups present.

- AceA, Isocitrate lyase (COG2224; EC 4.1.3.1): AM2010_RS05230 (WP_047806178.1, 532 aa)
  D-threo-isocitrate = glyoxylate + succinate
- AceB, Malate synthase (COG2225; EC 2.3.3.9): AM2010_RS08930 (WP_047806767.1, 699 aa)
  glyoxylate + acetyl-CoA + H2O = (S)-malate + CoA + H(+)
